EMBL GEMs Streptomyces cinnamoneus ATCC 12686: Methylglyoxal Metabolism
Organism: Streptomyces cinnamoneus ATCC 12686
4 reactions and 9 genes.
The model file names no subsystems; reactions are grouped by the subsystem or pathway that their identifiers have in BiGG, VMH, KEGG or MetaCyc, so a group may be only a fragment of its pathway.

reaction | equation | compartment | EC | gene rule | PMID
Methylglyoxal synthase | Dihydroxyacetone phosphate -> Methylglyoxal + Phosphate | cytosol | 4.2.3.3 | WP_071967400.1 (can also be spontaneous) | -
Aldose reductase (methylglyoxal) | H+ + Methylglyoxal + NADPH -> Acetol + NADP+ | cytosol | 1.1.1.- | WP_071961925.1 or WP_071963829.1 or WP_071964630.1 or WP_071967020.1 or WP_071967592.1 | -
Lactoylglutathione lyase | Reduced glutathione + Methylglyoxal -> (R)-S-Lactoylglutathione | cytosol | 4.4.1.5 | WP_071965509.1 | -
Hydroxyacylglutathione hydrolase | H2O + (R)-S-Lactoylglutathione -> Reduced glutathione + H+ + D-Lactate | cytosol | 3.1.2.6 | WP_071966205.1 or WP_079273858.1 | -